# RNA polymerase - Nonlabens sp. MB-3u-79
KEGG pathway nob03020
Organism: Nonlabens sp. MB-3u-79 (Prokaryotes > Bacteria > Bacteroidota > Nonlabens)
Derived from the reference map by orthology, which does not show that the pathway is active here.
Class: Genetic Information Processing > Transcription

Genes:
- rpoB (CW736_01730): DNA-directed RNA polymerase subunit beta [K03043; EC 2.7.7.6]
- rpoC (CW736_01725): DNA-directed RNA polymerase subunit beta' [K03046; EC 2.7.7.6]
- CW736_07475: DNA-directed RNA polymerase subunit alpha [K03040; EC 2.7.7.6]
